A KEGG organism pathway
Organism: Budorcas taxicolor (takin) (Eukaryotes > Animals > Mammals > Artiodactyla)
Genes are placed on KEGG's reference pathway by orthology. The organism may not use every step.

Interactions and regulation (reference wiring, genes placed by orthology)
- Key: -> activation, -| inhibition, => induced expression, =| repressed expression, --- binding, -+- dissociation, ..> indirect effect, -/- lost interaction, ... state change.
- SHH -| PTCH1
- TP53/128049822 [TP53] -/- CDKN1A; GADD45A/GADD45B/GADD45G; BAX; BAK1; DDB2; POLK
- SMO -> SUFU
- SUFU -/- GLI1/GLI2/GLI3
- GLI1/GLI2/GLI3 => BMP2/BMP4; HHIP; GLI1; PTCH1/PTCH2; WNT2B group (WNT2B, WNT2, WNT3A, WNT3, WNT4, WNT5B, WNT5A, WNT6, WNT7B, WNT7A, WNT8A, WNT8B, WNT9A, WNT9B, WNT10A, WNT10B, WNT11, WNT16, WNT1)
- WNT2B group -> FZD2 group (FZD2, FZD3, FZD4, FZD8, FZD5, FZD6, FZD1, FZD7, FZD9, FZD10, 128071105 [FZD5_8])
- FZD2 group -> DVL3/DVL1/DVL2
- DVL3/DVL1/DVL2 -| GSK3B
- GSK3B -| CTNNB1
- CTNNB1 -> TCF7 group (TCF7, TCF7L1, TCF7L2, LEF1)
- KIF7 --- SUFU

Genes
- WNT2B (128044967): protein Wnt-2b [K00182]
- WNT2 (128046758): protein Wnt-2 [K00182]
- WNT3A (128051398): protein Wnt-3a [K00312]
- WNT3 (128065491): proto-oncogene Wnt-3 [K00312]
- WNT4 (128064929): protein Wnt-4 [K00408]
- WNT5B (128047274): protein Wnt-5b isoform X1 [K00444]
- WNT5A (128051429): protein Wnt-5a [K00444]
- WNT6 (128043631): protein Wnt-6 [K00445]
- WNT7B (128048826): protein Wnt-7b [K00572]
- WNT7A (128054243): protein Wnt-7a [K00572]
- WNT8A (128051617): protein Wnt-8a [K00714]
- WNT8B (128067661): protein Wnt-8b [K00714]
- WNT9A (128051174): protein Wnt-9a isoform X1 [K01064]
- WNT9B (128065456): protein Wnt-9b [K01064]
- WNT10A (128043684): protein Wnt-10a [K01357]
- WNT10B (128048628): protein Wnt-10b [K01357]
- WNT11 (128060249): protein Wnt-11 isoform X1 [K01384]
- WNT16 (128046389): protein Wnt-16 [K01558]
- APC2 (128050459): adenomatous polyposis coli protein 2 [K02085]
- APC (128053813): adenomatous polyposis coli protein [K02085]
- CTNNB1 (128058237): catenin beta-1 [K02105]
- AXIN1 (128061865): axin-1 isoform X1 [K02157]
- BAX (128064207): apoptosis regulator BAX [K02159]
- FZD2 (128065200): frizzled-2 [K02235]
- FZD3 (128052483): frizzled-3 [K02329]
- DVL3 (128045751): segment polarity protein dishevelled homolog DVL-3 [K02353]
- DVL1 (128061181): segment polarity protein dishevelled homolog DVL-1 isoform X1 [K02353]
- DVL2 (128064845): segment polarity protein dishevelled homolog DVL-2 [K02353]
- FZD4 (128068654): frizzled-4 [K02354]
- FZD8 (128058547): frizzled-8 [K02375]
- FZD5 (128065941): frizzled-5 [K02375]
- 128071105: frizzled 5/8 [K02375]
- FZD6 (128059374): frizzled-6 [K02376]
- FZD1 (128046799): frizzled-1 [K02432]
- FZD7 (128070496): frizzled-7 [K02432]
- TCF7 (128050871): transcription factor 7 [K02620]
- FZD9 (128043337): frizzled-9 [K02842]
- FZD10 (128062458): frizzled-10 [K02842]
- GSK3B (128043889): glycogen synthase kinase-3 beta isoform X1 [K03083; EC 2.7.11.26]
- WNT1 (128048884): proto-oncogene Wnt-1 [K03209]
- POLK (128053849): LOW QUALITY PROTEIN: DNA polymerase kappa [K03511; EC 2.7.7.7]
- AXIN2 (128065073): axin-2 [K04385]
- GADD45A (128044871): growth arrest and DNA damage-inducible protein GADD45 alpha [K04402]
- GADD45B (128050874): growth arrest and DNA damage-inducible protein GADD45 beta [K04402]
- GADD45G (128052323): growth arrest and DNA damage-inducible protein GADD45 gamma [K04402]
- 128049822: LOW QUALITY PROTEIN: cellular tumor antigen p53-like [K04451]
- TP53 (128064672): cellular tumor antigen p53 [K04451]
- TCF7L1 (128056483): transcription factor 7-like 1 [K04490]
- TCF7L2 (128067999): transcription factor 7-like 2 isoform X1 [K04491]
- LEF1 (128049642): lymphoid enhancer-binding factor 1 [K04492]
- BMP4 (128054087): bone morphogenetic protein 4 [K04662]
- PTCH1 (128052308): protein patched homolog 1 [K06225]
- SMO (128046623): smoothened homolog isoform X1 [K06226]
- SUFU (128067697): suppressor of fused [K06229]
- GLI3 (128046498): transcriptional activator GLI3 [K06230]
- HHIP (128062390): hedgehog-interacting protein [K06231]
- CDKN1A (128056953): cyclin-dependent kinase inhibitor 1 [K06625]
- DDB2 (128059803): DNA damage-binding protein 2 isoform X1 [K10140]
- PTCH2 (128045380): patched 2 [K11101]
- SHH (128046961): sonic hedgehog protein [K11988]
- BAK1 (128056082): bcl-2 homologous antagonist/killer isoform X1 [K14021]
- GLI1 (128048017): zinc finger protein GLI1 [K16797]
- GLI2 (128043224): zinc finger protein GLI2 [K16798]
- KIF7 (128066438): kinesin-like protein KIF7 [K18806]
- BMP2 (128058649): bone morphogenetic protein 2 [K21283]

Name of this pathway: Basal cell carcinoma - Budorcas taxicolor (takin)
KEGG pathway btax05217
Class: Human Diseases > Cancer: specific types
